A KEGG organism pathway
Organism: Mycobacterium tuberculosis H37Rv (Prokaryotes > Bacteria > Actinomycetota > Mycobacterium)
Genes are placed on KEGG's reference pathway by orthology. The organism may not use every step.

Reaction sequence 1
Step 1: D-Glucose 1-phosphate => dTDP-glucose. dTTP + D-Glucose 1-phosphate <=> Diphosphate + dTDP-glucose (R02328, EC 2.7.7.24). Catalysed by glucose-1-phosphate thymidylyltransferase: RVBD_0334.
Step 2: dTDP-glucose => dTDP-4-oxo-6-deoxy-D-glucose. dTDP-glucose <=> dTDP-4-oxo-6-deoxy-D-glucose + H2O (R06513, EC 4.2.1.46). Catalysed by dTDP-glucose 4,6-dehydratase: RVBD_3464, RVBD_3784.
Step 3: dTDP-4-oxo-6-deoxy-D-glucose <=> dTDP-4-dehydro-beta-L-rhamnose (R06514, EC 5.1.3.13). Catalysed by dTDP-4-dehydrorhamnose 3,5-epimerase: RVBD_3465.
Step 4: dTDP-4-dehydro-beta-L-rhamnose => dTDP-L-rhamnose. dTDP-L-rhamnose + NADP+ <=> dTDP-4-dehydro-beta-L-rhamnose + NADPH + H+ (R02777, EC 1.1.1.133). Catalysed by dTDP-4-dehydrorhamnose reductase: RVBD_3266c.

Reaction sequence 2
Step 1: GDP-mannose => GDP-4-dehydro-6-deoxy-D-mannose. GDP-mannose <=> GDP-4-dehydro-6-deoxy-D-mannose + H2O (R00888, EC 4.2.1.47). Catalysed by GDPmannose 4,6-dehydratase: RVBD_1511.
Step 2: GDP-4-dehydro-6-deoxy-D-mannose => GDP-6-deoxy-D-mannose. GDP-6-deoxy-D-mannose + NAD+ <=> GDP-4-dehydro-6-deoxy-D-mannose + NADH + H+ (R03397, EC 1.1.1.281). Catalysed by GDP-4-dehydro-6-deoxy-D-mannose reductase: RVBD_0112. Alternatively: GDP-6-deoxy-D-mannose + NADP+ <=> GDP-4-dehydro-6-deoxy-D-mannose + NADPH + H+ (R03399, EC 1.1.1.281). Catalysed by GDP-4-dehydro-6-deoxy-D-mannose reductase: RVBD_0112.

Reaction sequence 3 (genes listed for only part of it)
Step 1: Sedoheptulose 7-phosphate <=> D-glycero-alpha-D-manno-Heptose 7-phosphate (R09769, EC 5.3.1.28). Catalysed by D-sedoheptulose 7-phosphate isomerase: RVBD_0113.
Step 2: D-glycero-alpha-D-manno-Heptose 7-phosphate => D-glycero-alpha-D-manno-Heptose 1,7-bisphosphate. D-glycero-alpha-D-manno-Heptose 7-phosphate + ATP <=> D-glycero-alpha-D-manno-Heptose 1,7-bisphosphate + ADP (R09770, EC 2.7.1.168). Catalysed by D-glycero-alpha-D-manno-heptose-7-phosphate kinase: RVBD_0115.
Step 3: D-glycero-alpha-D-manno-Heptose 1,7-bisphosphate => D-glycero-alpha-D-manno-Heptose 1-phosphate. D-glycero-alpha-D-manno-Heptose 1,7-bisphosphate + H2O <=> D-glycero-alpha-D-manno-Heptose 1-phosphate + Orthophosphate (R09771, EC 3.1.3.83). Catalysed by D-glycero-D-manno-heptose 1,7-bisphosphate phosphatase: RVBD_0114.
Step 4: D-glycero-alpha-D-manno-Heptose 1-phosphate => GDP-D-glycero-alpha-D-manno-heptose. Reaction R09772. No gene is listed for this step.

Further reactions
* UDP-glucose => UDP-glucuronate. UDP-glucose + H2O + 2 NAD+ <=> UDP-glucuronate + 2 NADH + 2 H+ (R00286, EC 1.1.1.22). Catalysed by UDPglucose 6-dehydrogenase: RVBD_0322.
* Sedoheptulose 7-phosphate <=> D-glycero-beta-D-manno-Heptose 7-phosphate (R05645, EC 5.3.1.28). Catalysed by D-sedoheptulose 7-phosphate isomerase: RVBD_0113.
* D-glycero-beta-D-manno-Heptose 1,7-bisphosphate => D-glycero-beta-D-manno-Heptose 1-phosphate. D-glycero-beta-D-manno-Heptose 1,7-bisphosphate + H2O <=> D-glycero-beta-D-manno-Heptose 1-phosphate + Orthophosphate (R05647, EC 3.1.3.82). Catalysed by D-glycero-D-manno-heptose 1,7-bisphosphate phosphatase: RVBD_0114.
* GDP-4-dehydro-6-deoxy-D-mannose => GDP-L-fucose. GDP-L-fucose + NADP+ <=> GDP-4-dehydro-6-deoxy-D-mannose + NADPH + H+ (R05692, EC 1.1.1.271). Catalysed by GDP-L-fucose synthase: RVBD_1512.
* D-Mannose 1-phosphate <=> GDP-mannose. GTP + D-Mannose 1-phosphate <=> Diphosphate + GDP-mannose (R00885, EC 2.7.7.13). Catalysed by mannose-1-phosphate guanylyltransferase: RVBD_3264c.
* D-Glucose 1-phosphate <=> UDP-glucose. UTP + D-Glucose 1-phosphate <=> Diphosphate + UDP-glucose (R00289, EC 2.7.7.9). Catalysed by UTP--glucose-1-phosphate uridylyltransferase: RVBD_0993.
* N-Acetyl-alpha-D-glucosamine 1-phosphate => UDP-N-acetyl-alpha-D-glucosamine. UTP + N-Acetyl-alpha-D-glucosamine 1-phosphate <=> Diphosphate + UDP-N-acetyl-alpha-D-glucosamine (R00416, EC 2.7.7.23). Catalysed by bifunctional UDP-N-acetylglucosamine pyrophosphorylase / glucosamine-1-phosphate N-acetyltransferase: RVBD_1018c.

The pathway described above: O-Antigen nucleotide sugar biosynthesis - Mycobacterium tuberculosis H37Rv
KEGG pathway mtv00541
Class: Metabolism > Glycan biosynthesis and metabolism

Modules complete in this genome
* dTDP-L-Rha biosynthesis, Glc-1P => dTDP-L-Rha (M00793)
* GDP-L-Fuc biosynthesis, GDP-Man => GDP-L-Fuc (M01016)
* GDP-D-Rha biosynthesis, GDP-Man => GDP-D-Rha (M01018)
